MapMan bin: Protein modification > phosphorylation > TKL protein kinase superfamily > protein kinase (LRR-I)
Species: Musa acuminata
Database: MapMan bin assignment (PLAZA 5.0)
Identifier: 18.4.1.1
Parent bin: Protein modification > phosphorylation > TKL protein kinase superfamily

Genes assigned to this bin (9):
Ma03_g20380, Ma03_g24220, Ma04_g30420, Ma05_g24850, Ma05_g28780, Ma06_g34800, Ma06_g36380, Ma08_g16030, Ma09_g08850
